16bestgem Fistulifera solaris: reductive TCA cycle I
Organism: Fistulifera solaris
8 reactions and 44 genes.

1. ATP citrate (pro-S)-lyase (ATP-CITRATE-PRO-S--LYASE-RXN)
   citrate + CoA + ATP -> oxaloacetate + acetyl-CoA + phosphate + ADP  (cytosol)
   Genes: FisN_5Hh141 and FisN_5Lh141

2. pyruvate-ferredoxin/flavodoxin oxidoreductase (PYRUFLAVREDUCT-RXN)
   pyruvate + CoA + 2 an oxidized ferredoxin [iron-sulfur] cluster <-> acetyl-CoA + CO2 + 2 a reduced ferredoxin [iron-sulfur] cluster + H+  (cytosol)
   Genes: (FisN_11Lh327) or (FisN_11Hh327)

3. malate dehydrogenase (MALATE-DEH-RXN)
   (S)-malate + NAD+ <-> oxaloacetate + NADH + H+  (cytosol)
   Genes: (FisN_17Hh116 and FisN_17Lh116) or (FisN_17Lh106 and FisN_17Hh106) or (FisN_8Lh396 and FisN_8Hh396) or (FisN_8Lh356 and FisN_8Hh356)

4. fumarate hydratase, class I (FUMHYDR-RXN)
   (S)-malate <-> fumarate + H2O  (cytosol)
   Genes: (FisN_UnNu106 and FisN_9Hh362 and FisN_9Hu360 and FisN_9Lh362 and FisN_5Hu270) or (FisN_4Lh585 and FisN_4Hh585) or (FisN_14Hh278 and FisN_14Lh278) or (FisN_9Hu360 and FisN_9Lh362 and FisN_9Hh362)

5. succinate dehydrogenase (ubiquinone) cytochrome b560 subunit (R601-RXN)
   a menaquinol + fumarate <-> a menaquinone + succinate  (cytosol)
   Genes: (FisN_15Lh182 and FisN_15Hh182) or (FisN_10Lh148 and FisN_10Hh148) or (FisN_18Hh084 and FisN_18Lh084) or (FisN_11Hh010 and FisN_11Lh010) or (FisN_24Hh229 and FisN_24Lh229)

6. succinyl-CoA synthetase beta subunit (SUCCCOASYN-RXN)
   succinate + CoA + ATP <-> succinyl-CoA + ADP + phosphate  (cytosol)
   Genes: (FisN_9Lh080 and FisN_9Hh080) or (FisN_14Lh206 and FisN_14Hh206)

7. isocitrate dehydrogenase (ISOCITDEH-RXN)
   D-threo-isocitrate + NADP+ <-> 2-oxoglutarate + CO2 + NADPH  (cytosol)
   Genes: (FisN_7Lh268 and FisN_7Hh268) or (FisN_9Lh340 and FisN_9Hh340)

8. pyruvate carboxylase (PYRUVATE-CARBOXYLASE-RXN)
   pyruvate + hydrogencarbonate + ATP -> H+ + oxaloacetate + ADP + phosphate  (cytosol)
   Genes: (FisN_2Hu028 and FisN_2Lh013 and FisN_2Hh013) or (FisN_25Hh031 and FisN_25Lh031)

Genes: FisN_5Hh141, FisN_5Lh141, FisN_UnNu106, FisN_9Hh362, FisN_9Hu360, FisN_9Lh362, FisN_5Hu270, FisN_4Lh585, FisN_4Hh585, FisN_14Hh278, FisN_14Lh278, FisN_7Lh268, FisN_7Hh268, FisN_9Lh340, FisN_9Hh340, FisN_17Hh116, FisN_17Lh116, FisN_17Lh106, FisN_17Hh106, FisN_8Lh396, FisN_8Hh396, FisN_8Lh356, FisN_8Hh356, FisN_11Lh327, FisN_11Hh327, FisN_2Hu028, FisN_2Lh013, FisN_2Hh013, FisN_25Hh031, FisN_25Lh031, FisN_15Lh182, FisN_15Hh182, FisN_10Lh148, FisN_10Hh148, FisN_18Hh084, FisN_18Lh084, FisN_11Hh010, FisN_11Lh010, FisN_24Hh229, FisN_24Lh229, FisN_9Lh080, FisN_9Hh080, FisN_14Lh206, FisN_14Hh206